EMBL GEMs Deinococcus frigens DSM 12807: Membrane Lipid Metabolism
Organism: Deinococcus frigens DSM 12807
49 reactions and 20 genes.
The model file names no subsystems; reactions are grouped by the subsystem or pathway that their identifiers have in BiGG, VMH, KEGG or MetaCyc, so a group may be only a fragment of its pathway.

1. Acyl-CoA dehydrogenase (butanoyl-CoA) (ACOAD1f), EC 1.3.99.3
   Butanoyl-CoA + FAD <-> Crotonoyl-CoA + FADH2  (cytosol)
   Genes: WP_029474763.1 or WP_029479632.1

2. 3-hydroxyacyl-CoA dehydratase (3-hydroxybutanoyl-CoA) (ECOAH1), EC 4.2.1.55
   (S)-3-Hydroxybutanoyl-CoA <-> Crotonoyl-CoA + H2O  (cytosol)
   Genes: WP_029475279.1 or WP_029475988.1 or WP_029478052.1 or WP_029478915.1

3. Acyl-CoA dehydrogenase (hexanoyl-CoA) (ACOAD2f), EC 1.3.99.3
   FAD + Hexanoyl-CoA (n-C6:0CoA) <-> FADH2 + Trans-Hex-2-enoyl-CoA  (cytosol)
   Genes: WP_029474763.1 or WP_029479632.1

4. 3-hydroxyacyl-CoA dehydratase (3-hydroxyhexanoyl-CoA) (ECOAH2), EC 4.2.1.74
   (S)-3-Hydroxyhexanoyl-CoA <-> H2O + Trans-Hex-2-enoyl-CoA  (cytosol)
   Genes: WP_029475279.1 or WP_029475988.1 or WP_029478052.1 or WP_029478915.1

5. Acyl-CoA dehydrogenase (octanoyl-CoA) (ACOAD3f), EC 1.3.99.3
   FAD + Octanoyl-CoA (n-C8:0CoA) <-> FADH2 + Trans-Oct-2-enoyl-CoA  (cytosol)
   Genes: WP_029474763.1 or WP_029479632.1

6. 3-hydroxyacyl-CoA dehydratase (3-hydroxyoctanoyl-CoA) (ECOAH3), EC 4.2.1.74
   (S)-3-Hydroxyoctanoyl-CoA <-> H2O + Trans-Oct-2-enoyl-CoA  (cytosol)
   Genes: WP_029475279.1 or WP_029475988.1 or WP_029478052.1 or WP_029478915.1

7. Acyl-CoA dehydrogenase (dodecanoyl-CoA) (ACOAD5f), EC 1.3.99.3
   Dodecanoyl-CoA (n-C12:0CoA) + FAD -> Trans-Dodec-2-enoyl-CoA + FADH2  (cytosol)
   Genes: WP_029474763.1 or WP_029479632.1

8. 3-hydroxyacyl-CoA dehydratase (3-hydroxydodecanoyl-CoA) (ECOAH5), EC 4.2.1.74
   (S)-3-Hydroxydodecanoyl-CoA <-> Trans-Dodec-2-enoyl-CoA + H2O  (cytosol)
   Genes: WP_029475279.1 or WP_029475988.1 or WP_029478052.1 or WP_029478915.1

9. Acyl-CoA dehydrogenase (tetradecanoyl-CoA) (ACOAD6f), EC 1.3.99.3
   FAD + Tetradecanoyl-CoA (n-C14:0CoA) <-> FADH2 + Trans-Tetradec-2-enoyl-CoA  (cytosol)
   Genes: WP_029474763.1 or WP_029479632.1

10. 3-cis-2-trans-enoyl-CoA isomerase (CTECOAI6), EC 5.3.3.8
   Tetradecenoyl-CoA (n-C14:1CoA) <-> Trans-Tetradec-2-enoyl-CoA  (cytosol)
   Genes: WP_029475988.1 or WP_029478052.1 or WP_029478915.1

11. 3-hydroxyacyl-CoA dehydratase (3-hydroxytetradecanoyl-CoA) (ECOAH6), EC 4.2.1.74
   (S)-3-Hydroxytetradecanoyl-CoA <-> H2O + Trans-Tetradec-2-enoyl-CoA  (cytosol)
   Genes: WP_029475279.1 or WP_029475988.1 or WP_029478052.1 or WP_029478915.1

12. Acyl-CoA dehydrogenase (octadecanoyl-CoA) (ACOAD8f)
   FAD + Stearoyl-CoA (n-C18:0CoA) <-> FADH2 + Trans-Octadec-2-enoyl-CoA  (cytosol)
   Genes: WP_029474763.1 or WP_029479632.1

13. 3-cis-2-trans-enoyl-CoA isomerase (CTECOAI8), EC 5.3.3.8
   Octadecenoyl-CoA (n-C18:1CoA) <-> Trans-Octadec-2-enoyl-CoA  (cytosol)
   Genes: WP_029475988.1 or WP_029478052.1 or WP_029478915.1

14. 3-hydroxyacyl-CoA dehydratase (3-hydroxyoctadecanoyl-CoA) (ECOAH8), EC 4.2.1.134
   (S)-3-Hydroxyoctadecanoyl-CoA <-> H2O + Trans-Octadec-2-enoyl-CoA  (cytosol)
   Genes: WP_029475279.1 or WP_029475988.1 or WP_029478052.1 or WP_029478915.1

15. 3-cis-2-trans-enoyl-CoA isomerase (CTECOAI7), EC 5.3.3.8
   Hexadecenoyl-CoA (n-C16:1CoA) <-> Trans-Hexadec-2-enoyl-CoA  (cytosol)
   Genes: WP_029475988.1 or WP_029478052.1 or WP_029478915.1

16. Acyl-CoA dehydrogenase (hexadecanoyl-CoA) (ACOAD7f), EC 1.3.99.3
   FAD + Palmitoyl-CoA (n-C16:0CoA) <-> FADH2 + Trans-Hexadec-2-enoyl-CoA  (cytosol)
   Genes: WP_029474763.1 or WP_029479632.1

17. 3-hydroxyacyl-CoA dehydratase (3-hydroxyhexadecanoyl-CoA) (ECOAH7), EC 4.2.1.74
   (S)-3-Hydroxyhexadecanoyl-CoA <-> H2O + Trans-Hexadec-2-enoyl-CoA  (cytosol)
   Genes: WP_029475279.1 or WP_029475988.1 or WP_029478052.1 or WP_029478915.1

18. Acetyl-CoA C-acetyltransferase (ACACT1r), EC 2.3.1.9
   2 Acetyl-CoA <-> Acetoacetyl-CoA + CoA  (cytosol)
   Genes: WP_029475098.1 or WP_029475277.1 or WP_029477847.1 or WP_029477935.1

19. 3-hydroxyacyl-CoA dehydrogenase (acetoacetyl-CoA) (HACD1), EC 1.1.1.35
   Acetoacetyl-CoA + H+ + NADH <-> (S)-3-Hydroxybutanoyl-CoA + NAD+  (cytosol)
   Genes: WP_029475102.1 or WP_029475279.1

20. 3-hydroxyacyl-CoA dehydrogenase (acetoacetyl-CoA) (HACD1i), EC 1.1.1.35
   (S)-3-Hydroxybutanoyl-CoA + NAD+ -> Acetoacetyl-CoA + H+ + NADH  (cytosol)
   Genes: WP_029475279.1

21. Acetyl-CoA C-acyltransferase (butanoyl-CoA) (r) (ACACT2r), EC 2.3.1.9
   Acetyl-CoA + Butanoyl-CoA <-> 3-Oxohexanoyl-CoA + CoA  (cytosol)
   Genes: WP_029477847.1 or WP_029477935.1

22. 3-hydroxyacyl-CoA dehydrogenase (3-oxohexanoyl-CoA) (HACD2), EC 1.1.1.35
   3-Oxohexanoyl-CoA + H+ + NADH <-> (S)-3-Hydroxyhexanoyl-CoA + NAD+  (cytosol)
   Genes: WP_029475102.1 or WP_029475279.1 or WP_029477849.1

23. 3-hydroxyacyl-CoA dehydrogenase (3-oxohexanoyl-CoA) (HACD2i), EC 1.1.1.35
   (S)-3-Hydroxyhexanoyl-CoA + NAD+ -> 3-Oxohexanoyl-CoA + H+ + NADH  (cytosol)
   Genes: WP_029475279.1

24. Acetyl-CoA C-acyltransferase (hexanoyl-CoA) (r) (ACACT3r), EC 2.3.1.9
   Acetyl-CoA + Hexanoyl-CoA (n-C6:0CoA) <-> 3-Oxooctanoyl-CoA + CoA  (cytosol)
   Genes: WP_029477847.1

25. 3-hydroxyacyl-CoA dehydrogenase (3-oxooctanoyl-CoA) (HACD3), EC 1.1.1.35
   3-Oxooctanoyl-CoA + H+ + NADH <-> (S)-3-Hydroxyoctanoyl-CoA + NAD+  (cytosol)
   Genes: WP_029475102.1 or WP_029475279.1 or WP_029477849.1

26. 3-hydroxyacyl-CoA dehydrogenase (3-oxooctanoyl-CoA) (HACD3i), EC 1.1.1.35
   (S)-3-Hydroxyoctanoyl-CoA + NAD+ -> 3-Oxooctanoyl-CoA + H+ + NADH  (cytosol)
   Genes: WP_029475279.1

27. Acetyl-CoA C-acyltransferase (octanoyl-CoA) (r) (ACACT4r), EC 2.3.1.9
   Acetyl-CoA + Octanoyl-CoA (n-C8:0CoA) <-> 3-Oxodecanoyl-CoA + CoA  (cytosol)
   Genes: WP_029477847.1

28. 3-hydroxyacyl-CoA dehydrogenase (3-oxodecanoyl-CoA) (HACD4), EC 1.1.1.35
   3-Oxodecanoyl-CoA + H+ + NADH <-> (S)-3-Hydroxydecanoyl-CoA + NAD+  (cytosol)
   Genes: WP_029475102.1 or WP_029475279.1 or WP_029477849.1

29. 3-hydroxyacyl-CoA dehydratase (3-hydroxydecanoyl-CoA) (ECOAH4), EC 4.2.1.74
   (S)-3-Hydroxydecanoyl-CoA <-> Trans-Dec-2-enoyl-CoA + H2O  (cytosol)
   Genes: WP_029475279.1 or WP_029475988.1 or WP_029478052.1 or WP_029478915.1

30. Acyl-CoA dehydrogenase (decanoyl-CoA) (ACOAD4f), EC 1.3.99.3
   Decanoyl-CoA (n-C10:0CoA) + FAD <-> Trans-Dec-2-enoyl-CoA + FADH2  (cytosol)
   Genes: WP_029474763.1 or WP_029479632.1

31. 3-hydroxyacyl-CoA dehydrogenase (3-oxodecanoyl-CoA) (HACD4i), EC 1.1.1.35
   (S)-3-Hydroxydecanoyl-CoA + NAD+ -> 3-Oxodecanoyl-CoA + H+ + NADH  (cytosol)
   Genes: WP_029475279.1

32. Acetyl-CoA C-acyltransferase (decanoyl-CoA) (r) (ACACT5r), EC 2.3.1.9
   3-Oxododecanoyl-CoA + CoA -> Acetyl-CoA + Decanoyl-CoA (n-C10:0CoA)  (cytosol)
   Genes: WP_029477847.1

33. Acetyl-CoA C-acyltransferase (dodecanoyl-CoA) (r) (ACACT6r), EC 2.3.1.9
   Acetyl-CoA + Dodecanoyl-CoA (n-C12:0CoA) <-> 3-Oxotetradecanoyl-CoA + CoA  (cytosol)
   Genes: WP_029477847.1

34. 3-hydroxyacyl-CoA dehydrogenase (3-oxotetradecanoyl-CoA) (HACD6), EC 1.1.1.35
   3-Oxotetradecanoyl-CoA + H+ + NADH <-> (S)-3-Hydroxytetradecanoyl-CoA + NAD+  (cytosol)
   Genes: WP_029475102.1 or WP_029475279.1 or WP_029477849.1

35. 3-hydroxyacyl-CoA dehydrogenase (3-oxotetradecanoyl-CoA) (HACD6i), EC 1.1.1.35
   (S)-3-Hydroxytetradecanoyl-CoA + NAD+ -> 3-Oxotetradecanoyl-CoA + H+ + NADH  (cytosol)
   Genes: WP_029475279.1

36. Acetyl-CoA C-acyltransferase (tetradecanoyl-CoA) (r) (ACACT7r), EC 2.3.1.9
   Acetyl-CoA + Tetradecanoyl-CoA (n-C14:0CoA) <-> 3-Oxohexadecanoyl-CoA + CoA  (cytosol)
   Genes: WP_029477847.1

37. 3-hydroxyacyl-CoA dehydrogenase (3-oxohexadecanoyl-CoA) (HACD7), EC 1.1.1.35
   3-Oxohexadecanoyl-CoA + H+ + NADH <-> (S)-3-Hydroxyhexadecanoyl-CoA + NAD+  (cytosol)
   Genes: WP_029475102.1 or WP_029475279.1 or WP_029477849.1

38. 3-hydroxyacyl-CoA dehydrogenase (3-oxohexadecanoyl-CoA) (HACD7i), EC 1.1.1.35
   (S)-3-Hydroxyhexadecanoyl-CoA + NAD+ -> 3-Oxohexadecanoyl-CoA + H+ + NADH  (cytosol)
   Genes: WP_029475279.1

39. Acetyl-CoA acyltransferase (hexadecanoyl-CoA), (r) (ACACT8r)
   3-Oxooctadecanoyl-CoA + CoA <-> Acetyl-CoA + Palmitoyl-CoA (n-C16:0CoA)  (cytosol)

40. Acetyl-CoA carboxylase (ACCOAC), EC 6.4.1.2
   Acetyl-CoA + ATP + Bicarbonate -> ADP + H+ + Malonyl-CoA + Phosphate  (cytosol)
   Genes: WP_029476253.1 and WP_029476255.1 and WP_029477520.1 and WP_029477521.1

41. Malonyl-CoA-ACP transacylase (MCOATA), EC 2.3.1.86
   Acyl carrier protein + Malonyl-CoA <-> CoA + Malonyl-[acyl-carrier protein]  (cytosol)
   Genes: WP_084147786.1 or (WP_029476213.1 and WP_084147786.1)

42. Beta-ketoacyl-ACP synthase (KAS14), EC 2.3.1.86
   Acetyl-ACP + H+ + Malonyl-[acyl-carrier protein] -> Acyl carrier protein + Acetoacetyl-ACP + CO2  (cytosol)
   Genes: WP_029476216.1

43. Acetyl-CoA ACP transacylase (ACOATA), EC 2.3.1.86
   Acyl carrier protein + Acetyl-CoA <-> Acetyl-ACP + CoA  (cytosol)
   Genes: WP_029476204.1 or WP_029476216.1

44. Beta-ketoacyl-ACP synthase (2) (KAS15), EC 2.3.1.180
   Acetyl-CoA + H+ + Malonyl-[acyl-carrier protein] -> Acetoacetyl-ACP + CO2 + CoA  (cytosol)
   Genes: WP_029476216.1

45. Malonyl-ACP decarboxylase (MACPD), EC 4.1.1.87
   H+ + Malonyl-[acyl-carrier protein] -> Acetyl-ACP + CO2  (cytosol)
   Genes: WP_029476216.1

46. 3-hydroxyacyl-CoA dehydrogenase (3-oxododecanoyl-CoA) (HACD5), EC 1.1.1.35
   3-Oxododecanoyl-CoA + H+ + NADH <-> (S)-3-Hydroxydodecanoyl-CoA + NAD+  (cytosol)
   Genes: WP_029475102.1 or WP_029475279.1 or WP_029477849.1

47. 3-hydroxyacyl-CoA dehydrogenase (3-oxododecanoyl-CoA) (HACD5i), EC 1.1.1.35
   (S)-3-Hydroxydodecanoyl-CoA + NAD+ -> 3-Oxododecanoyl-CoA + H+ + NADH  (cytosol)
   Genes: WP_029475279.1

48. 3-hydroxyacyl-CoA dehydrogenase (3-oxooctadecanoyl-CoA), peroxisomal (HACD8), EC 1.1.1.35
   3-Oxooctadecanoyl-CoA + H+ + NADH <-> (S)-3-Hydroxyoctadecanoyl-CoA + NAD+  (cytosol)
   Genes: WP_029475102.1 or WP_029475279.1

49. 3-hydroxyacyl-CoA dehydrogenase (3-oxooctadecanoyl-CoA) (HACD8i), EC 1.1.1.35
   (S)-3-Hydroxyoctadecanoyl-CoA + NAD+ -> 3-Oxooctadecanoyl-CoA + H+ + NADH  (cytosol)
   Genes: WP_029475279.1